Polypeptide chain elongation in Roseisalinus antarcticus

Class: Protein biosynthesis. Proteins placed by automatic annotation (unreviewed entries).

Other members. Genes: efp (ROA7023_03504, A0A1Y5TYC5)
